A KEGG organism pathway
Organism: Mesitornis unicolor (brown roatelo) (Eukaryotes > Animals > Birds > other Neoaves)
Projected from a reference pathway through KEGG orthologs, so not all of it need apply to this organism.

[Reactions]
- Phosphatidylcholine <=> Arachidonate. Phosphatidylcholine + H2O <=> 1-Acyl-sn-glycero-3-phosphocholine + Arachidonate (R01317, EC 3.1.1.4). Catalysed by secretory phospholipase A2: PLA2G1B (104538046), 104538912, PLA2G2E (104546247), 104546248, 104546250, 104547393, PLA2G12B (104547806), PLA2G12A (104533460); cytosolic phospholipase A2: 104544273, 104544274, 104544275, 104539274, PLA2G4B (104544314), PLA2G4F (104539940), 104539942, 104539943, PLA2G4A (104536719); calcium-independent phospholipase A2: PLA2G6 (104540004).
- Arachidonate => Prostaglandin G2. Arachidonate + 2 Oxygen <=> Prostaglandin G2 (R01590, EC 1.14.99.1). Catalysed by prostaglandin-endoperoxide synthase 1: PTGS1 (104548844); prostaglandin-endoperoxide synthase 2: PTGS2 (104533596).
- Prostaglandin G2 => Prostaglandin H2. Prostaglandin H2 + Acceptor + H2O <=> Prostaglandin G2 + Reduced acceptor (R00073, EC 1.14.99.1). Catalysed by prostaglandin-endoperoxide synthase 1: PTGS1; prostaglandin-endoperoxide synthase 2: PTGS2.
- Prostaglandin F2alpha => 15-Keto-prostaglandin F2alpha. Prostaglandin F2alpha + NAD+ <=> 15-Keto-prostaglandin F2alpha + NADH + H+ (R02683, EC 1.1.1.141). Catalysed by 15-hydroxyprostaglandin dehydrogenase (NAD): HPGD (104544673).
- Prostaglandin H2 <=> Prostaglandin E2 (R02265, EC 5.3.99.3). Catalysed by microsomal prostaglandin-E synthase 2: PTGES2 (104545595); microsomal prostaglandin-E synthase 1: PTGES (104536864); cytosolic prostaglandin-E synthase: PTGES3 (104535478).
- Prostaglandin E2 => (5Z,13E)-11alpha-Hydroxy-9,15-dioxoprost-5,13-dienoate. Prostaglandin E2 + NAD+ <=> (5Z,13E)-11alpha-Hydroxy-9,15-dioxoprost-5,13-dienoate + NADH + H+ (R02580, EC 1.1.1.141). Catalysed by 15-hydroxyprostaglandin dehydrogenase (NAD): HPGD.
- (5Z,13E)-11alpha-Hydroxy-9,15-dioxoprost-5,13-dienoate => (5Z)-11alpha-Hydroxy-9,15-dioxoprostanoate. (5Z)-11alpha-Hydroxy-9,15-dioxoprostanoate + NAD+ <=> (5Z,13E)-11alpha-Hydroxy-9,15-dioxoprost-5,13-dienoate + NADH + H+ (R04556, EC 1.3.1.48). Catalysed by prostaglandin reductase 3: PTGR3 (104535866); prostaglandin reductase 1: PTGR1 (104537758); prostaglandin reductase 2: PTGR2 (104537746).
- (5Z,13E)-11alpha-Hydroxy-9,15-dioxoprost-5,13-dienoate => (5Z)-11alpha-Hydroxy-9,15-dioxoprostanoate. (5Z)-11alpha-Hydroxy-9,15-dioxoprostanoate + NADP+ <=> (5Z,13E)-11alpha-Hydroxy-9,15-dioxoprost-5,13-dienoate + NADPH + H+ (R04557, EC 1.3.1.48). Catalysed by prostaglandin reductase 3: PTGR3; prostaglandin reductase 1: PTGR1; prostaglandin reductase 2: PTGR2.
- Prostaglandin E2 => Prostaglandin F2alpha. Prostaglandin F2alpha + NADP+ <=> Prostaglandin E2 + NADPH + H+ (R02581, EC 1.1.1.184, 1.1.1.189). Catalysed by carbonyl reductase 1: 104533917.
- Prostaglandin H2 <=> Prostaglandin D2 (R02266, EC 5.3.99.2). Catalysed by prostaglandin-H2 D-isomerase: 104536223; prostaglandin-H2 D-isomerase / glutathione transferase: HPGDS (104534401).
- Prostaglandin H2 <=> Thromboxane A2 (R02268, EC 5.3.99.5). Catalysed by thromboxane-A synthase: TBXAS1 (104542528).
- 15(S)-HPETE => (15S)-15-Hydroxy-5,8,11-cis-13-trans-eicosatetraenoate. 2 Glutathione + 15(S)-HPETE <=> Glutathione disulfide + (15S)-15-Hydroxy-5,8,11-cis-13-trans-eicosatetraenoate + H2O (R07035, EC 1.11.1.12). Catalysed by phospholipid-hydroperoxide glutathione peroxidase: GPX4 (104535977).
- 15(S)-HPETE <=> 15H-11,12-EETA (R07042, EC 1.14.14.1). Catalysed by cytochrome P450 family 2 subfamily C: 104534424; cytochrome P450 family 2 subfamily J: 104535857, 104535919.
- 15H-11,12-EETA => 11,12,15-THETA. 15H-11,12-EETA + H2O <=> 11,12,15-THETA (R07044, EC 1.14.14.1). Catalysed by cytochrome P450 family 2 subfamily J: 104535857, 104535919.
- 15(S)-HPETE <=> 11H-14,15-EETA (R07043, EC 1.14.14.1). Catalysed by cytochrome P450 family 2 subfamily C: 104534424; cytochrome P450 family 2 subfamily J: 104535857, 104535919.
- 11H-14,15-EETA => 11,14,15-THETA. 11H-14,15-EETA + H2O <=> 11,14,15-THETA (R07045, EC 1.14.14.1). Catalysed by cytochrome P450 family 2 subfamily J: 104535857, 104535919.
- Arachidonate => 5(S)-HPETE. Arachidonate + Oxygen <=> 5(S)-HPETE (R01595, EC 1.13.11.34). Catalysed by arachidonate 5-lipoxygenase: ALOX5 (104535976).
- 5(S)-HPETE => Leukotriene A4. 5(S)-HPETE <=> Leukotriene A4 + H2O (R03058, EC 1.13.11.34). Catalysed by arachidonate 5-lipoxygenase: ALOX5.
- Leukotriene A4 => Leukotriene B4. Leukotriene A4 + H2O <=> Leukotriene B4 (R03057, EC 3.3.2.6). Catalysed by leukotriene-A4 hydrolase: LTA4H (104542359).
- Leukotriene B4 => 12-Keto-leukotriene B4. Leukotriene B4 + NAD+ <=> 12-Keto-leukotriene B4 + H+ + NADH (R03863, EC 1.3.1.48). Catalysed by prostaglandin reductase 3: PTGR3; prostaglandin reductase 1: PTGR1; prostaglandin reductase 2: PTGR2.
- Leukotriene B4 => 12-Keto-leukotriene B4. Leukotriene B4 + NADP+ <=> 12-Keto-leukotriene B4 + H+ + NADPH (R03864, EC 1.3.1.48). Catalysed by prostaglandin reductase 3: PTGR3; prostaglandin reductase 1: PTGR1; prostaglandin reductase 2: PTGR2.
- Leukotriene A4 => Leukotriene C4. Leukotriene A4 + Glutathione <=> Leukotriene C4 (R03059, EC 4.4.1.20). Catalysed by leukotriene-C4 synthase: 104540151, LTC4S (104536213).
- Leukotriene C4 => Leukotriene D4. Leukotriene C4 + H2O <=> Leukotriene D4 + L-Glutamate (R09875, EC 3.4.19.14). Catalysed by gamma-glutamyltranspeptidase / glutathione hydrolase / leukotriene-C4 hydrolase: GGT1 (104536060), GGT5 (104536062).
- 5(S)-HPETE => 5(S)-HETE. 2 Glutathione + 5(S)-HPETE <=> Glutathione disulfide + 5(S)-HETE + H2O (R07034, EC 1.11.1.12). Catalysed by phospholipid-hydroperoxide glutathione peroxidase: GPX4.
- 12(S)-HPETE => 12(S)-HETE. 2 Glutathione + 12(S)-HPETE <=> Glutathione disulfide + 12(S)-HETE + H2O (R13043, EC 1.11.1.12). Catalysed by phospholipid-hydroperoxide glutathione peroxidase: GPX4.
- Arachidonate => 20-HETE. Arachidonate + [Reduced NADPH---hemoprotein reductase] + Oxygen <=> 20-HETE + [Oxidized NADPH---hemoprotein reductase] + H2O (R07041, EC 1.14.14.80). Catalysed by long-chain fatty acid omega-monooxygenase: 104533292.
- Arachidonate => 19(S)-HETE. Arachidonate + [Reduced NADPH---hemoprotein reductase] + Oxygen <=> 19(S)-HETE + [Oxidized NADPH---hemoprotein reductase] + H2O (R07046, EC 1.14.14.1, 1.14.14.80). Catalysed by cytochrome P450 family 2 subfamily J: 104535857, 104535919; long-chain fatty acid omega-monooxygenase: 104533292.
- Arachidonate => 14,15-EET. Arachidonate + Oxygen + NADPH + H+ <=> 14,15-EET + NADP+ + H2O (R07048, EC 1.14.14.1). Catalysed by cytochrome P450 family 2 subfamily C: 104534424; cytochrome P450 family 2 subfamily J: 104535857, 104535919.
- 14,15-EET => 14,15-DHET. 14,15-EET + H2O <=> 14,15-DHET (R07108, EC 3.3.2.10). Catalysed by soluble epoxide hydrolase / lipid-phosphate phosphatase: EPHX2 (104535955).
- Arachidonate => 11,12-EET. Arachidonate + Oxygen + NADPH + H+ <=> 11,12-EET + NADP+ + H2O (R07050, EC 1.14.14.1). Catalysed by cytochrome P450 family 2 subfamily C: 104534424; cytochrome P450 family 2 subfamily J: 104535857, 104535919.
- 11,12-EET => 11,12-DHET. 11,12-EET + H2O <=> 11,12-DHET (R07109, EC 3.3.2.10). Catalysed by soluble epoxide hydrolase / lipid-phosphate phosphatase: EPHX2.
- Arachidonate => 8,9-EET. Arachidonate + Oxygen + NADPH + H+ <=> 8,9-EET + NADP+ + H2O (R07051, EC 1.14.14.1). Catalysed by cytochrome P450 family 2 subfamily C: 104534424; cytochrome P450 family 2 subfamily J: 104535857, 104535919.
- 8,9-EET => 8,9-DHET. 8,9-EET + H2O <=> 8,9-DHET (R07110, EC 3.3.2.10). Catalysed by soluble epoxide hydrolase / lipid-phosphate phosphatase: EPHX2.
- Arachidonate => 5,6-EET. Arachidonate + Oxygen + NADPH + H+ <=> 5,6-EET + NADP+ + H2O (R07052, EC 1.14.14.1). Catalysed by cytochrome P450 family 2 subfamily C: 104534424; cytochrome P450 family 2 subfamily J: 104535857, 104535919.
- 5,6-EET => 5,6-DHET. 5,6-EET + H2O <=> 5,6-DHET (R07111, EC 3.3.2.10). Catalysed by soluble epoxide hydrolase / lipid-phosphate phosphatase: EPHX2.
- Arachidonate => 16(R)-HETE. Arachidonate + Oxygen + NADPH + H+ <=> 16(R)-HETE + NADP+ + H2O (R07054, EC 1.14.14.1). Catalysed by cytochrome P450 family 2 subfamily C: 104534424.

Name of this pathway: Arachidonic acid metabolism - Mesitornis unicolor (brown roatelo)
KEGG pathway mui00590
Class: Metabolism > Lipid metabolism
